Organism: Solanum tuberosum
Source: PotatoCyc table of 20230103 (computationally predicted pathway/genome database)

Reaction steps:
1. phosphoenolpyruvate + D-erythrose 4-phosphate + H2O => 3-deoxy-D-arabino-heptulosonate 7-phosphate + phosphate (EC 2.5.1.54)
   enzyme: 3-deoxy-7-phosphoheptulonate synthase, encoded by Soltu.DM.01G044610, Soltu.DM.04G030090, Soltu.DM.11G003560, Soltu.DM.11G003570
2. 3-deoxy-D-arabino-heptulosonate 7-phosphate => 3-dehydroquinate + phosphate (EC 4.2.3.4)
   enzyme: 3-dehydroquinate synthase, encoded by Soltu.DM.02G023550
3. 3-dehydroquinate => H2O + 3-dehydroshikimate (EC 4.2.1.10)
   enzyme: 3-dehydroquinate dehydratase, encoded by Soltu.DM.01G022660, Soltu.DM.01G022690, Soltu.DM.07G011320, Soltu.DM.10G008120
4. H+ + 3-dehydroshikimate + NADPH => shikimate + NADP+ (EC 1.1.1.25)
   enzyme: shikimate dehydrogenase, encoded by Soltu.DM.01G022660, Soltu.DM.01G022690, Soltu.DM.06G034980, Soltu.DM.07G011320, Soltu.DM.10G008120
5. shikimate + ATP => H+ + shikimate 3-phosphate + ADP (EC 2.7.1.71)
   enzyme: shikimate kinase, encoded by Soltu.DM.04G023360
6. shikimate 3-phosphate + phosphoenolpyruvate => 5-enolpyruvoyl-shikimate 3-phosphate + phosphate (EC 2.5.1.19)
   enzyme: 3-phosphoshikimate 1-carboxyvinyltransferase, encoded by Soltu.DM.01G031840, Soltu.DM.05G020760
7. 5-enolpyruvoyl-shikimate 3-phosphate => phosphate + chorismate (EC 4.2.3.5)
   enzyme: chorismate synthase, encoded by Soltu.DM.04G006160, Soltu.DM.04G018630

Genes (15): Soltu.DM.01G044610, Soltu.DM.04G030090, Soltu.DM.11G003560, Soltu.DM.11G003570, Soltu.DM.02G023550, Soltu.DM.01G022660, Soltu.DM.01G022690, Soltu.DM.07G011320, Soltu.DM.10G008120, Soltu.DM.06G034980, Soltu.DM.04G023360, Soltu.DM.01G031840, Soltu.DM.05G020760, Soltu.DM.04G006160, Soltu.DM.04G018630

The pathway described above is: chorismate biosynthesis I

Identifier: ARO-PWY
Synonyms: aromatic amino acid biosynthesis; shikimate pathway
Pathway class: Chorismate Biosynthesis
Sub-pathways: chorismate biosynthesis from 3-dehydroquinate; 3-dehydroquinate biosynthesis I
Linked pathways: D-erythrose 4-phosphate -> pentose phosphate pathway (non-oxidative branch) I
Evidence in the reference record: computational

Summary (from the reference record of this pathway):
Chorismate is an important intermediate that leads to the biosyntrhesis of several essential metabolites, including the aromatic amino acids L-phenylalanine, L-tyrosine and L-tryptophan, vitamins E and K, ubiquinone and certain siderophores [PMID 4200844, 2279393]. In this pathway, which is often referred to as the shikimate pathway, chorismate is synthesized from the central metabolite D-erythrose 4-phosphate. The pathway is found in prokaryotes (mostly bacteria) and several eukaryotes, including ascomycete fungi, apicomplexans, plants and algae [PMID 16963634]. The presence of the pathway in many parasites and pathogens, but not in metazoa, makes it a prime drug target [PMID 17348836]. The broad-spectrum systemic herbicide glyphosate, which is used to kill weeds (known best under the tradename Roundup) is an inhibitor of the enzyme 5-enolpyruvylshikimate-3-phosphate synthase (EC 2.5.1.19), which catalyzes a reaction in the pathway (the condensation of shikimate 3-phosphate and phosphoenolpyruvate to form 5-enolpyruvoyl-shikimate 3-phosphate). The organization and structure of the shikimate pathway enzymes varies between taxonomic groups [PMID 2824247], with a differential distribution of fused genes. In most prokaryotes the seven shikimate pathway enzymes are encoded as separate polypeptides. The plant enzymes (which are nucleus encoded, but assumed to function within the plastid) are also encoded as separate polypeptides, with the exception of AroD and AroE that have fused to a single bifunctional polypeptide. In contrast, all fungi, as well as the apicomplexan Toxoplasma gondii, possess a pentafunctional supergene which includes conserved domains homologous to the genes (in fusion order) AroB, AroA, AroL/K, AroD, and AroE [PMID 2825635, 14711585]. In Escherichia coli, the first reaction in the pathway is catalyzed by three separate enzymes, each of which is subject to feedback inhibition by one of the three amino acids that are synthesized from chorismate - L-phenylalanine, L-tyrosine and L-tryptophan. The enzyme subject to regulation by tryptophan (encoded by aroH) cannot be inhibited more than 60 percent, ensuring that sufficient enzymatic activity is present to permit synthesis of the other four metabolites synthesized from chorismate even in the presence of all three amino acids.
